A KEGG organism pathway
Organism: Lelliottia jeotgali (Prokaryotes > Bacteria > Enterobacteria > Lelliottia)
Derived from the reference map by orthology, which does not show that the pathway is active here.

[Reactions]
- Palmitoyl-CoA => Hexadecanoic acid. Palmitoyl-CoA + H2O <=> CoA + Hexadecanoic acid (R01274, EC 3.1.2.2, 3.1.2.20, 3.1.2.-). Catalysed by acyl-CoA thioesterase I: LJPFL01_1056; acyl-CoA thioesterase II: LJPFL01_1005; acyl-CoA thioesterase: LJPFL01_2330.

The pathway described above: Biosynthesis of unsaturated fatty acids - Lelliottia jeotgali
KEGG pathway lef01040
Class: Metabolism > Lipid metabolism
